One subsystem of AGORA2 Bacillus sp 7 6 55CFAA CT2, a genome-scale metabolic model of Bacillus sp 7 6 55CFAA CT2, version 2.01: 5 reactions and 9 genes.

reaction | equation | compartment | EC | gene rule | PMID
Propanoate:CoA ligase (AMP-forming) irreversible | ATP + H+ + Propionate => Propinol adenylate + Diphosphate | cytosol | - | HMPREF1014_RS01135 | -
Propinol Adenylate:Coa Ligase (AMP-Forming) Ec:6.2.1.17 Ec:6.2.1.1 | Propinol adenylate + CoA <=> AMP + H+ + Propanoyl-CoA | cytosol | 6.2.1.17 | HMPREF1014_RS01135 | -
ATP:(R)-Glycerate 3-Phosphotransferase Ec:2.7.1.31 | ATP + D-glycerate => 3-Phospho-D-glycerate + ADP + H+ | cytosol | 2.7.1.31 | HMPREF1014_RS13310 or HMPREF1014_RS13630 or HMPREF1014_RS15830 or HMPREF1014_RS24725 or HMPREF1014_RS26650 or HMPREF1014_RS11255 or HMPREF1014_RS18765 | -
Isocitrate:NADP+ Oxidoreductase (Decarboxylating) Ec:1.1.1.42 | Isocitrate + NADP+ <=> oxalatosuccinate(3-) + H+ + NADPH | cytosol | 1.1.1.42 | HMPREF1014_RS01495 | -
Oxalosuccinate:NADP+ Oxidoreductase (Decarboxylating) Ec:1.1.1.42 | oxalatosuccinate(3-) + H+ => 2-Oxoglutarate + CO2 | cytosol | 1.1.1.42 | HMPREF1014_RS01495 | -

Genes: HMPREF1014_RS01495, HMPREF1014_RS01135, HMPREF1014_RS13310, HMPREF1014_RS13630, HMPREF1014_RS15830, HMPREF1014_RS24725, HMPREF1014_RS26650, HMPREF1014_RS11255, HMPREF1014_RS18765

Subsystem: Unassigned